Organism: Brevibacillus laterosporus LMG 15441. Proteins placed by automatic annotation (unreviewed entries).

Member: ribonucleoside-diphosphate reductase (EC 1.17.4.1). Genes: BRLA_c018100 (A0A075R0K9), BRLA_c024310 (A0A075R5N6), BRLA_c024300 (A0A075RB78)
  a 2'-deoxyribonucleoside 5'-diphosphate + [thioredoxin]-disulfide + H2O = a ribonucleoside 5'-diphosphate + [thioredoxin]-dithiol [RHEA:23252]

Pathway: DNA replication (genetic information processing) in Brevibacillus laterosporus LMG 15441.
